Purine nucleoside salvage in Paroceanicella profunda

Class: Purine metabolism. Proteins placed by automatic annotation (unreviewed entries).

Other members. Genes: FDP22_20050 (A0A5B8FIT1)
